Organism: Pontibacter mucosus. Proteins placed by automatic annotation (unreviewed entries).

Sub-pathway: IMP from 5-formamido-1-(5-phospho-D-ribosyl)imidazole-4-carboxamide
Step 1 of 1: IMP cyclohydrolase (EC 3.5.4.10); phosphoribosylaminoimidazolecarboxamide formyltransferase (EC 2.1.2.3). Genes: purH (C8N40_108228, A0A2T5YF34)
  IMP + H2O = 5-formamido-1-(5-phospho-D-ribosyl)imidazole-4-carboxamide [RHEA:18445]
  (6R)-10-formyltetrahydrofolate + 5-amino-1-(5-phospho-beta-D-ribosyl)imidazole-4-carboxamide = 5-formamido-1-(5-phospho-D-ribosyl)imidazole-4-carboxamide + (6S)-5,6,7,8-tetrahydrofolate [RHEA:22192]

Sub-pathway: N(1)-(5-phospho-D-ribosyl)glycinamide from 5-phospho-alpha-D-ribose 1-diphosphate
Step 2 of 2: phosphoribosylamine--glycine ligase (EC 6.3.4.13). Genes: purD (C8N40_104331, A0A2T5YJV3)
  5-phospho-beta-D-ribosylamine + glycine + ATP = N(1)-(5-phospho-beta-D-ribosyl)glycinamide + ADP + phosphate + H(+) [RHEA:17453]

Sub-pathway: N(2)-formyl-N(1)-(5-phospho-D-ribosyl)glycinamide from N(1)-(5-phospho-D-ribosyl)glycinamide (10-formyl THF route)
Step 1 of 1: phosphoribosylglycinamide formyltransferase 1 (EC 2.1.2.2). Genes: purN (C8N40_108227, A0A2T5YF47)
  N(1)-(5-phospho-beta-D-ribosyl)glycinamide + (6R)-10-formyltetrahydrofolate = N(2)-formyl-N(1)-(5-phospho-beta-D-ribosyl)glycinamide + (6S)-5,6,7,8-tetrahydrofolate + H(+) [RHEA:15053]

Sub-pathway: 5-amino-1-(5-phospho-D-ribosyl)imidazole from N(2)-formyl-N(1)-(5-phospho-D-ribosyl)glycinamide
Step 1 of 2: phosphoribosylformylglycinamidine synthase (EC 6.3.5.3). Genes: purL (C8N40_11528, A0A2T5Y4Z7)
  N(2)-formyl-N(1)-(5-phospho-beta-D-ribosyl)glycinamide + L-glutamine + ATP + H2O = 2-formamido-N(1)-(5-O-phospho-beta-D-ribosyl)acetamidine + L-glutamate + ADP + phosphate + H(+) [RHEA:17129]
Step 2 of 2: phosphoribosylformylglycinamidine cyclo-ligase (EC 6.3.3.1). Genes: C8N40_101161 (A0A2T5YSN5)
  2-formamido-N(1)-(5-O-phospho-beta-D-ribosyl)acetamidine + ATP = 5-amino-1-(5-phospho-beta-D-ribosyl)imidazole + ADP + phosphate + H(+) [RHEA:23032]

Sub-pathway: 5-amino-1-(5-phospho-D-ribosyl)imidazole-4-carboxylate from 5-amino-1-(5-phospho-D-ribosyl)imidazole (N5-CAIR route)
Step 1 of 2: 5-(carboxyamino)imidazole ribonucleotide synthase (EC 6.3.4.18). Genes: purK (C8N40_107239, A0A2T5YFX7)
  5-amino-1-(5-phospho-beta-D-ribosyl)imidazole + hydrogencarbonate + ATP = 5-carboxyamino-1-(5-phospho-D-ribosyl)imidazole + ADP + phosphate + 2 H(+) [RHEA:19317]
Step 2 of 2: 5-(carboxyamino)imidazole ribonucleotide mutase (EC 5.4.99.18). Genes: purE (C8N40_107240, A0A2T5YFT9)
  5-carboxyamino-1-(5-phospho-D-ribosyl)imidazole + H(+) = 5-amino-1-(5-phospho-D-ribosyl)imidazole-4-carboxylate [RHEA:13193]

Sub-pathway: 5-amino-1-(5-phospho-D-ribosyl)imidazole-4-carboxamide from 5-amino-1-(5-phospho-D-ribosyl)imidazole-4-carboxylate
Step 1 of 2: phosphoribosylaminoimidazolesuccinocarboxamide synthase (EC 6.3.2.6). Genes: purC (C8N40_106272, A0A2T5YGM4)
  5-amino-1-(5-phospho-D-ribosyl)imidazole-4-carboxylate + L-aspartate + ATP = (2S)-2-[5-amino-1-(5-phospho-beta-D-ribosyl)imidazole-4-carboxamido]succinate + ADP + phosphate + 2 H(+) [RHEA:22628]
Step 2 of 2: adenylosuccinate lyase (EC 4.3.2.2). Genes: C8N40_10214 (A0A2T5YP25)
  N(6)-(1,2-dicarboxyethyl)-AMP = fumarate + AMP [RHEA:16853]
  (2S)-2-[5-amino-1-(5-phospho-beta-D-ribosyl)imidazole-4-carboxamido]succinate = 5-amino-1-(5-phospho-beta-D-ribosyl)imidazole-4-carboxamide + fumarate [RHEA:23920]

Pathway: IMP biosynthesis via de novo pathway (purine metabolism) in Pontibacter mucosus.
